Pathway: Alanine, aspartate and glutamate metabolism - Gallus gallus (chicken)
KEGG pathway gga00250
Organism: Gallus gallus (chicken) (Eukaryotes > Animals > Birds > Galliformes)
The steps and any description are KEGG's general ones. This genome's genes are matched to them by orthology.
Class: Metabolism > Amino acid metabolism

[GABA (gamma-Aminobutyrate) shunt (module M00027, complete in this genome)]
1. L-Glutamate => 4-Aminobutanoate. L-Glutamate <=> 4-Aminobutanoate + CO2 (R00261, EC 4.1.1.15). Catalysed by glutamate decarboxylase: GAD1 (395743), GAD2 (395395).
2. 4-Aminobutanoate <=> Succinate semialdehyde. 4-Aminobutanoate + 2-Oxoglutarate <=> Succinate semialdehyde + L-Glutamate (R01648, EC 2.6.1.19). Catalysed by 4-aminobutyrate aminotransferase / (S)-3-amino-2-methylpropionate transaminase: ABAT (416642).
3. Succinate semialdehyde => Succinate. Succinate semialdehyde + NAD+ + H2O <=> Succinate + NADH + H+ (R00713, EC 1.2.1.24). Catalysed by succinate-semialdehyde dehydrogenase: ALDH5A1 (420818).

[Further reactions]
L-Glutamate <=> Ammonia + 2-Oxoglutarate. L-Glutamate + NAD+ + H2O <=> 2-Oxoglutarate + Ammonia + NADH + H+ (R00243, EC 1.4.1.3). Catalysed by glutamate dehydrogenase (NAD(P)+): GLUD2 (423612).
L-Glutamate <=> Ammonia + 2-Oxoglutarate. L-Glutamate + NADP+ + H2O <=> 2-Oxoglutarate + Ammonia + NADPH + H+ (R00248, EC 1.4.1.3). Catalysed by glutamate dehydrogenase (NAD(P)+): GLUD2.
L-Glutamate => L-Glutamine. ATP + L-Glutamate + Ammonia <=> ADP + Orthophosphate + L-Glutamine (R00253, EC 6.3.1.2). Catalysed by glutamine synthetase: GLUL (396489), GSL (417253).
L-Glutamine => Ammonia + L-Glutamate. L-Glutamine + H2O <=> L-Glutamate + Ammonia (R00256, EC 3.5.1.2, 6.3.5.5). Catalysed by glutaminase: GLS2 (424043); carbamoyl-phosphate synthase / aspartate carbamoyltransferase / dihydroorotase: CAD (428659).
Ammonia => Carbamoyl phosphate. 2 ATP + Ammonia + CO2 + H2O <=> 2 ADP + Orthophosphate + Carbamoyl phosphate (R00149, EC 6.3.4.16). Catalysed by carbamoyl-phosphate synthase (ammonia): CPS1 (428994).
L-Glutamine => Carbamoyl phosphate. 2 ATP + L-Glutamine + HCO3- + H2O <=> 2 ADP + Orthophosphate + L-Glutamate + Carbamoyl phosphate (R00575, EC 6.3.5.5). Catalysed by carbamoyl-phosphate synthase / aspartate carbamoyltransferase / dihydroorotase: CAD.
2-Oxoglutaramate => 2-Oxoglutarate. 2-Oxoglutaramate + H2O <=> 2-Oxoglutarate + Ammonia (R00269, EC 3.5.1.3). Catalysed by omega-amidase: NIT2 (418386).
L-Glutamine => D-Glucosamine 6-phosphate. L-Glutamine + D-Fructose 6-phosphate <=> L-Glutamate + D-Glucosamine 6-phosphate (R00768, EC 2.6.1.16). Catalysed by glutamine---fructose-6-phosphate transaminase (isomerizing): GFPT1 (419514), GFPT2 (426962).
L-Glutamine => 5-Phosphoribosylamine. 5-Phosphoribosylamine + Diphosphate + L-Glutamate <=> L-Glutamine + 5-Phospho-alpha-D-ribose 1-diphosphate + H2O (R01072, EC 2.4.2.14). Catalysed by amidophosphoribosyltransferase: PPAT (422743).
(S)-1-Pyrroline-5-carboxylate <=> L-Glutamate. (S)-1-Pyrroline-5-carboxylate + NAD+ + 2 H2O <=> L-Glutamate + NADH + H+ (R00707, EC 1.2.1.88). Catalysed by 1-pyrroline-5-carboxylate dehydrogenase: ALDH4A1 (419467).
(S)-1-Pyrroline-5-carboxylate <=> L-Glutamate. (S)-1-Pyrroline-5-carboxylate + NADP+ + 2 H2O <=> L-Glutamate + NADPH + H+ (R00708, EC 1.2.1.88). Catalysed by 1-pyrroline-5-carboxylate dehydrogenase: ALDH4A1.
Citrate => beta-Citryl-L-glutamate. ATP + Citrate + L-Glutamate <=> ADP + Orthophosphate + beta-Citryl-L-glutamate (R10677, EC 6.3.1.17). Catalysed by beta-citrylglutamate/N-acetylaspartylglutamate synthase: RIMKLB (418255).
L-Alanine <=> Pyruvate. L-Alanine + 2-Oxoglutarate <=> Pyruvate + L-Glutamate (R00258, EC 2.6.1.2). Catalysed by alanine transaminase: GPT2 (415746).
L-Alanine => Pyruvate. L-Alanine + Glyoxylate <=> Pyruvate + Glycine (R00369, EC 2.6.1.44). Catalysed by alanine-glyoxylate transaminase / (R)-3-amino-2-methylpropionate-pyruvate transaminase: AGXT2 (431666); alanine-glyoxylate transaminase / serine-glyoxylate transaminase / serine-pyruvate transaminase: AGXT (770344).
2-Oxosuccinamate => Oxaloacetate. 2-Oxosuccinamate + H2O <=> Oxaloacetate + Ammonia (R00348, EC 3.5.1.3). Catalysed by omega-amidase: NIT2.
L-Aspartate <=> Oxaloacetate. L-Aspartate + 2-Oxoglutarate <=> Oxaloacetate + L-Glutamate (R00355, EC 2.6.1.1). Catalysed by aspartate aminotransferase, cytoplasmic: GOT1 (396261); aspartate aminotransferase, mitochondrial: GOT2 (396533).
L-Aspartate => Oxaloacetate. L-Aspartate + H2O + Oxygen <=> Oxaloacetate + Ammonia + Hydrogen peroxide (R00357, EC 1.4.3.2). Catalysed by L-amino-acid oxidase: IL4I1 (417039).
D-Aspartate => Oxaloacetate. D-Aspartate + H2O + Oxygen <=> Oxaloacetate + Ammonia + Hydrogen peroxide (R00359, EC 1.4.3.1). Catalysed by D-aspartate oxidase: DDO (770953).
L-Asparagine => L-Aspartate. L-Asparagine + H2O <=> L-Aspartate + Ammonia (R00485, EC 3.5.1.1). Catalysed by L-asparaginase / beta-aspartyl-peptidase: ASRGL1 (421868).
L-Aspartate => N-Acetyl-L-aspartate. Acetyl-CoA + L-Aspartate <=> CoA + N-Acetyl-L-aspartate (R00487, EC 2.3.1.17). Catalysed by aspartate N-acetyltransferase: NAT8L (422893).
N-Acetyl-L-aspartate => L-Aspartate. N-Acetyl-L-aspartate + H2O <=> Acetate + L-Aspartate (R00488, EC 3.5.1.15). Catalysed by aspartoacylase: ASPA (417609).
L-Aspartate <=> L-Asparagine. ATP + L-Aspartate + L-Glutamine + H2O <=> AMP + Diphosphate + L-Asparagine + L-Glutamate (R00578, EC 6.3.5.4). Catalysed by asparagine synthase (glutamine-hydrolysing): ASNS (420574).
L-Aspartate => N6-(1,2-Dicarboxyethyl)-AMP. GTP + IMP + L-Aspartate <=> GDP + Orthophosphate + N6-(1,2-Dicarboxyethyl)-AMP (R01135, EC 6.3.4.4). Catalysed by adenylosuccinate synthase: ADSS1 (776127), ADSS2 (428579).
N6-(1,2-Dicarboxyethyl)-AMP => Fumarate. N6-(1,2-Dicarboxyethyl)-AMP <=> Fumarate + AMP (R01083, EC 4.3.2.2). Catalysed by adenylosuccinate lyase: ADSL (396540).
L-Aspartate => N-Carbamoyl-L-aspartate. Carbamoyl phosphate + L-Aspartate <=> Orthophosphate + N-Carbamoyl-L-aspartate (R01397, EC 2.1.3.2). Catalysed by carbamoyl-phosphate synthase / aspartate carbamoyltransferase / dihydroorotase: CAD.
L-Aspartate => N-(L-Arginino)succinate. ATP + L-Citrulline + L-Aspartate <=> AMP + Diphosphate + N-(L-Arginino)succinate (R01954, EC 6.3.4.5). Catalysed by argininosuccinate synthase: ASS1 (417185).
N-(L-Arginino)succinate => Fumarate. N-(L-Arginino)succinate <=> Fumarate + L-Arginine (R01086, EC 4.3.2.1). Catalysed by argininosuccinate lyase: ASL (417545), ASL1 (396498).
N-Acetyl-L-aspartate => N-Acetylaspartylglutamate. ATP + N-Acetyl-L-aspartate + L-Glutamate <=> ADP + Orthophosphate + N-Acetylaspartylglutamate (R10678, EC 6.3.2.41). Catalysed by beta-citrylglutamate/N-acetylaspartylglutamate synthase: RIMKLB.
N-Acetylaspartylglutamate => N-Acetyl-L-aspartate. N-Acetylaspartylglutamate + H2O <=> N-Acetyl-L-aspartate + L-Glutamate (R10687, EC 3.4.17.21). Catalysed by glutamate carboxypeptidase II (folate hydrolase 1): FOLH1 (419011).
N-Acetylaspartylglutamylglutamate => N-Acetylaspartylglutamate. N-Acetylaspartylglutamylglutamate + H2O <=> N-Acetylaspartylglutamate + L-Glutamate (R10688, EC 3.4.17.21). Catalysed by glutamate carboxypeptidase II (folate hydrolase 1): FOLH1.

[Compounds on the reference map, across all species]
Ammonia; Pyruvate; L-Glutamate; 2-Oxoglutarate; Oxaloacetate; L-Alanine; Succinate; L-Aspartate; L-Glutamine; Fumarate; L-Asparagine; Citrate; Carbamoyl phosphate; Succinate semialdehyde; 4-Aminobutanoate; D-Glucosamine 6-phosphate; D-Aspartate; N-Carbamoyl-L-aspartate; 2-Oxoglutaramate; N-Acetyl-L-aspartate; 2-Oxosuccinamate; 5-Phosphoribosylamine; N-(L-Arginino)succinate; N6-(1,2-Dicarboxyethyl)-AMP; (S)-1-Pyrroline-5-carboxylate; N-Acetylaspartylglutamate; beta-Citryl-L-glutamate; N-Acetylaspartylglutamylglutamate

[Modules complete in this genome]
GABA (gamma-Aminobutyrate) shunt (M00027)

[Related pathways]
Glycolysis / Gluconeogenesis; Citrate cycle (TCA cycle); Arginine biosynthesis; Purine metabolism; Pyrimidine metabolism; Glycine, serine and threonine metabolism; Arginine and proline metabolism; Histidine metabolism; beta-Alanine metabolism; D-Amino acid metabolism; Glutathione metabolism; Amino sugar and nucleotide sugar metabolism; Pyruvate metabolism; Glyoxylate and dicarboxylate metabolism; Butanoate metabolism; Nicotinate and nicotinamide metabolism; Pantothenate and CoA biosynthesis; Porphyrin metabolism; Nitrogen metabolism

[References]
Nishizuka Y et al. [Cellular Functions and Metabolic Maps] (In Japanese) Tokyo Kagaku Dojin (1997)
Wu G. Intestinal mucosal amino acid catabolism. J Nutr 128:1249-52 (1998) PMID:9687539
